Triacylglycerol biosynthesis in Gordonia bronchialis DSM 43247

Class: Glycerolipid metabolism. Proteins placed by automatic annotation (unreviewed entries).

Member: diacylglycerol O-acyltransferase (EC 2.3.1.20). Genes: Gbro_3853 (D0L3A1), Gbro_3910 (D0L3T3), Gbro_4336 (D0L5Z2), Gbro_4654 (D0L7J1), Gbro_3624 (D0LFB7)
  an acyl-CoA + a 1,2-diacyl-sn-glycerol = a triacyl-sn-glycerol + CoA [RHEA:10868]
